Organism: Morus notabilis
Source: PlantRegMap
Method: promoter motif matches that lie in conserved elements or pass the FunTFBS conservation filter

Targets with a functional binding site (FunTFBS) (1):
L484_009825

Targets with a motif in a conserved element (32):
hypothetical L484_000873 L484_001418 L484_001978 L484_002409 L484_002443 L484_002657 L484_004789 L484_004887 L484_005518 L484_006305 L484_007044 L484_008163 L484_009086 L484_010336 L484_011470 L484_012064 L484_012251 L484_013274 L484_013686 L484_014703 L484_015592 L484_018020 L484_018050 L484_019943
L484_020662 L484_020867 L484_021805 L484_025624 L484_026251 L484_026813 L484_027823

Regulon: L484_019952 targets
